MapMan bin: Photosynthesis > photophosphorylation > photosystem II > assembly > thioredoxin (TRX-M)
Species: Lupinus albus
Database: MapMan bin assignment (PLAZA 5.0)
Identifier: 1.1.1.3.22
Parent bin: Photosynthesis > photophosphorylation > photosystem II > assembly

Genes assigned to this bin (6):
- Lalb_Chr25g0286451
- Lalb_Chr03g0030611
- Lalb_Chr09g0328391
- Lalb_Chr08g0240851
- Lalb_Chr11g0066361
- Lalb_Chr01g0016891
